Lipoic acid metabolism - Scytonema sp. HK-05
KEGG pathway scyt00785
Organism: Scytonema sp. HK-05 (Prokaryotes > Bacteria > Cyanobacteriota > Scytonema)
The steps and any description are KEGG's general ones. This genome's genes are matched to them by orthology.
Class: Metabolism > Metabolism of cofactors and vitamins

Pyruvate oxidation, pyruvate => acetyl-CoA (module M00307, complete in this genome):
Step 1: Pyruvate + Thiamin diphosphate => 2-(alpha-Hydroxyethyl)thiamine diphosphate. Pyruvate + Thiamin diphosphate <=> 2-(alpha-Hydroxyethyl)thiamine diphosphate + CO2 (R00014, EC 1.2.4.1). Catalysed by pyruvate dehydrogenase E1 component subunit alpha: SAMD_01150; pyruvate dehydrogenase E1 component subunit beta: SAMD_31890.
Step 2: 2-(alpha-Hydroxyethyl)thiamine diphosphate + Enzyme N6-(lipoyl)lysine <=> [Dihydrolipoyllysine-residue acetyltransferase] S-acetyldihydrolipoyllysine + Thiamin diphosphate (R03270, EC 1.2.4.1). Catalysed by pyruvate dehydrogenase E1 component subunit alpha: SAMD_01150; pyruvate dehydrogenase E1 component subunit beta: SAMD_31890.
Step 3: [Dihydrolipoyllysine-residue acetyltransferase] S-acetyldihydrolipoyllysine => Acetyl-CoA + Enzyme N6-(dihydrolipoyl)lysine. Acetyl-CoA + Enzyme N6-(dihydrolipoyl)lysine <=> CoA + [Dihydrolipoyllysine-residue acetyltransferase] S-acetyldihydrolipoyllysine (R02569, EC 2.3.1.12). Catalysed by pyruvate dehydrogenase E2 component (dihydrolipoyllysine-residue acetyltransferase): SAMD_31160.
* Alternative to steps 1-3: Pyruvate => Acetyl-CoA. Pyruvate + CoA + NAD+ <=> Acetyl-CoA + CO2 + NADH + H+ (R00209, EC 1.2.1.104). Catalysed by pyruvate dehydrogenase E1 component subunit alpha: SAMD_01150; pyruvate dehydrogenase E1 component subunit beta: SAMD_31890; dihydrolipoyl dehydrogenase: SAMD_48210; pyruvate dehydrogenase E2 component (dihydrolipoyllysine-residue acetyltransferase): SAMD_31160. Alternatively: 2 Reduced ferredoxin + Acetyl-CoA + CO2 + 2 H+ <=> 2 Oxidized ferredoxin + Pyruvate + CoA (R01196, EC 1.2.7.1). Catalysed by pyruvate-ferredoxin/flavodoxin oxidoreductase: SAMD_48500. Alternatively: Pyruvate + CoA + Oxidized flavodoxin <=> Acetyl-CoA + CO2 + Reduced flavodoxin (R10866, EC 1.2.8.1). Catalysed by pyruvate-ferredoxin/flavodoxin oxidoreductase: SAMD_48500.
Step 4: Enzyme N6-(dihydrolipoyl)lysine <=> Enzyme N6-(lipoyl)lysine. Enzyme N6-(dihydrolipoyl)lysine + NAD+ <=> Enzyme N6-(lipoyl)lysine + NADH + H+ (R07618, EC 1.8.1.4). Catalysed by dihydrolipoyl dehydrogenase: SAMD_48210.

Lipoic acid biosynthesis, plants and bacteria, octanoyl-ACP => dihydrolipoyl-E2/H (module M00881, complete in this genome):
Step 1: Octanoyl-[acp] => [Lipoyl-carrier protein E2]-N6-octanoyl-L-lysine. Octanoyl-[acp] + Lipoyl-carrier protein E2 <=> [Lipoyl-carrier protein E2]-N6-octanoyl-L-lysine + Acyl-carrier protein (R12427, EC 2.3.1.181). Catalysed by lipoyl(octanoyl) transferase: SAMD_10580.
Step 2: [Lipoyl-carrier protein E2]-N6-octanoyl-L-lysine => Enzyme N6-(dihydrolipoyl)lysine. [Lipoyl-carrier protein E2]-N6-octanoyl-L-lysine + [Fe-S] cluster scaffold protein carrying a [4Fe-4S]2+ cluster + 2 S-Adenosyl-L-methionine + 2 Reduced [2Fe-2S] ferredoxin + 8 H+ <=> Enzyme N6-(dihydrolipoyl)lysine + [Fe-S] cluster scaffold protein + 2 Hydrogen sulfide + 4 Fe2+ + 2 L-Methionine + 2 5'-Deoxyadenosine + 2 Oxidized [2Fe-2S] ferredoxin (R12423, EC 2.8.1.8). Catalysed by lipoyl synthase: SAMD_07920, SAMD_28290.
Step 3: From the substrate of step 1: Octanoyl-[acp] => [Glycine cleavage system H]-N6-octanoyl-L-lysine. Octanoyl-[acp] + Glycine cleavage system H <=> [Glycine cleavage system H]-N6-octanoyl-L-lysine + Acyl-carrier protein (R12428, EC 2.3.1.181). Catalysed by lipoyl(octanoyl) transferase: SAMD_10580.
Step 4: [Glycine cleavage system H]-N6-octanoyl-L-lysine => Dihydrolipoylprotein. [Glycine cleavage system H]-N6-octanoyl-L-lysine + [Fe-S] cluster scaffold protein carrying a [4Fe-4S]2+ cluster + 2 S-Adenosyl-L-methionine + 2 Reduced [2Fe-2S] ferredoxin + 8 H+ <=> Dihydrolipoylprotein + [Fe-S] cluster scaffold protein + 2 Hydrogen sulfide + 4 Fe2+ + 2 L-Methionine + 2 5'-Deoxyadenosine + 2 Oxidized [2Fe-2S] ferredoxin (R12424, EC 2.8.1.8). Catalysed by lipoyl synthase: SAMD_07920, SAMD_28290.

Glycine cleavage system (module M00621, complete in this genome):
Step 1: Glycine + Lipoylprotein <=> [Protein]-S8-aminomethyldihydrolipoyllysine + CO2 (R03425, EC 1.4.4.2). Catalysed by glycine cleavage system P protein (glycine dehydrogenase): SAMD_26330.
Step 2: [Protein]-S8-aminomethyldihydrolipoyllysine + Tetrahydrofolate <=> Dihydrolipoylprotein + 5,10-Methylenetetrahydrofolate + Ammonia (R04125, EC 2.1.2.10). Catalysed by glycine cleavage system T protein (aminomethyltransferase): SAMD_26310.
Step 3: Dihydrolipoylprotein <=> Lipoylprotein. Dihydrolipoylprotein + NAD+ <=> Lipoylprotein + NADH + H+ (R03815, EC 1.8.1.4). Catalysed by dihydrolipoyl dehydrogenase: SAMD_48210.
Step 4: From the substrate of step 2: Glycine + Tetrahydrofolate => Ammonia + 5,10-Methylenetetrahydrofolate. Glycine + Tetrahydrofolate + NAD+ <=> 5,10-Methylenetetrahydrofolate + Ammonia + CO2 + NADH + H+ (R01221, EC 1.4.1.27). Catalysed by glycine cleavage system P protein (glycine dehydrogenase): SAMD_26330; dihydrolipoyl dehydrogenase: SAMD_48210; glycine cleavage system T protein (aminomethyltransferase): SAMD_26310; glycine cleavage system H protein: SAMD_26320.

Further reactions:
* (R)-Lipoate => Lipoyl-AMP. ATP + (R)-Lipoate <=> Diphosphate + Lipoyl-AMP (R07770, EC 6.3.1.20). Catalysed by lipoate---protein ligase: SAMD_09440.
* Octanoic acid => [Lipoyl-carrier protein E2]-N6-octanoyl-L-lysine. ATP + Octanoic acid + Lipoyl-carrier protein E2 <=> [Lipoyl-carrier protein E2]-N6-octanoyl-L-lysine + AMP + Diphosphate (R12429, EC 6.3.1.20). Catalysed by lipoate---protein ligase: SAMD_09440.
* (R)-Lipoate => Lipoylprotein. ATP + (R)-Lipoate + Glycine cleavage system H <=> Lipoylprotein + AMP + Diphosphate (R12433, EC 6.3.1.20). Catalysed by lipoate---protein ligase: SAMD_09440.
* Dihydrolipoate => Dihydrolipoyl-AMP. ATP + Dihydrolipoate <=> Dihydrolipoyl-AMP + Diphosphate (R12434). Catalysed by lipoate---protein ligase: SAMD_09440.
* (R)-Lipoate => Enzyme N6-(lipoyl)lysine. ATP + (R)-Lipoate + Lipoyl-carrier protein E2 <=> Enzyme N6-(lipoyl)lysine + AMP + Diphosphate (R12449, EC 6.3.1.20). Catalysed by lipoate---protein ligase: SAMD_09440.

Modules complete in this genome:
* Glycine cleavage system (M00621)
* Pyruvate oxidation, pyruvate => acetyl-CoA (M00307)
* Lipoic acid biosynthesis, plants and bacteria, octanoyl-ACP => dihydrolipoyl-E2/H (M00881)
